Purine synthesis in Enterococcus flavescens ERR2221217
Subsystem of AGORA2 Enterococcus flavescens ERR2221217, a genome-scale metabolic model of Enterococcus flavescens ERR2221217, version 2.01. It holds 11 reactions and 12 genes.

1. adenylsuccinate lyase, EC 4.3.2.2
   N6-(1,2-Dicarboxyethyl)-AMP <-> AMP + Fumarate  (cytosol)
   Genes: ERR2221217.contigs.RAST.CDS.2338
   Rhea 16856; KEGG R01083; MetaNetX MNXR95493

2. adenylosuccinate lyase, EC 4.3.2.2
   (S)-2-[5-Amino-1-(5-phospho-D-ribosyl)imidazole-4-carboxamido]succinate <-> 5-Amino-1-(5-Phospho-D-ribosyl)imidazole-4-carboxamide + Fumarate  (cytosol)
   Genes: ERR2221217.contigs.RAST.CDS.2338
   MetaNetX MNXR95494

3. Phosphoribosylaminoimidazolecarboxamide Formyltransferase, EC 2.1.2.3
   10-Formyltetrahydrofolate + 5-Amino-1-(5-Phospho-D-ribosyl)imidazole-4-carboxamide <-> 5-Formamido-1-(5-phospho-D-ribosyl)imidazole-4-carboxamide + 5,6,7,8-Tetrahydrofolate  (cytosol)
   Genes: ERR2221217.contigs.RAST.CDS.2349 and ERR2221217.contigs.RAST.CDS.2349
   Rhea 22195; KEGG R04560; MetaNetX MNXR95639

4. IMP Cyclohydrolase, EC 2.1.2.3, 3.5.4.10
   H2O + IMP <-> 5-Formamido-1-(5-phospho-D-ribosyl)imidazole-4-carboxamide  (cytosol)
   Genes: ERR2221217.contigs.RAST.CDS.2349 and ERR2221217.contigs.RAST.CDS.2349
   Rhea 18448; KEGG R01127; MetaNetX MNXR100783

5. Glutamine Phosphoribosyldiphosphate Amidotransferase, EC 2.4.2.14
   L-glutamine + H2O + 5-Phospho-alpha-D-ribose 1-diphosphate -> L-glutamate + Diphosphate + 5-Phospho-beta-D-ribosylamine  (cytosol)
   Genes: ERR2221217.contigs.RAST.CDS.2346
   Rhea 14908; KEGG R01072; MetaNetX MNXR100287

6. phosphoribosylglycinamide synthetase, EC 6.3.4.13
   ATP + Glycine + 5-Phospho-beta-D-ribosylamine -> ADP + N1-(5-Phospho-D-ribosyl)glycinamide + H+ + phosphate  (cytosol)
   Genes: ERR2221217.contigs.RAST.CDS.2350
   MetaNetX MNXR69784

7. phosphoribosylglycinamide formyltransferase, irreversible, EC 2.1.2.2
   10-Formyltetrahydrofolate + N1-(5-Phospho-D-ribosyl)glycinamide -> N2-Formyl-N1-(5-phospho-D-ribosyl)glycinamide + H+ + 5,6,7,8-Tetrahydrofolate  (cytosol)
   Genes: ERR2221217.contigs.RAST.CDS.2348
   MetaNetX MNXR2551

8. Phosphoribosylformylglycinamidine Synthase, EC 6.3.5.3
   ATP + N2-Formyl-N1-(5-phospho-D-ribosyl)glycinamide + L-glutamine + H2O -> ADP + 2-(Formamido)-N1-(5-phospho-D-ribosyl)acetamidine + L-glutamate + H+ + phosphate  (cytosol)
   Genes: ERR2221217.contigs.RAST.CDS.2344 and ERR2221217.contigs.RAST.CDS.2343 and ERR2221217.contigs.RAST.CDS.2345
   MetaNetX MNXR103165

9. phosphoribosylaminoimidazole synthase, EC 6.3.3.1
   ATP + 2-(Formamido)-N1-(5-phospho-D-ribosyl)acetamidine -> ADP + 5-amino-1-(5-phospho-D-ribosyl)imidazole + 2 H+ + phosphate  (cytosol)
   Genes: ERR2221217.contigs.RAST.CDS.2347
   MetaNetX MNXR103157

10. Phosphoribosylaminoimidazole carboxylase, EC 4.1.1.21
   5-amino-1-(5-phospho-D-ribosyl)imidazole + ATP + Bicarbonate -> 5-amino-1-(5-phospho-D-ribosyl)imidazole-4-carboxylate + ADP + H+ + phosphate  (cytosol)
   Genes: ERR2221217.contigs.RAST.CDS.2336 and ERR2221217.contigs.RAST.CDS.2337
   MetaNetX MNXR79878

11. phosphoribosylaminoimidazolesuccinocarboxamide synthase, EC 6.3.2.6
   5-amino-1-(5-phospho-D-ribosyl)imidazole-4-carboxylate + L-aspartate + ATP -> (S)-2-[5-Amino-1-(5-phospho-D-ribosyl)imidazole-4-carboxamido]succinate + ADP + H+ + phosphate  (cytosol)
   Genes: ERR2221217.contigs.RAST.CDS.2342
   MetaNetX MNXR103158

Genes: ERR2221217.contigs.RAST.CDS.2338, ERR2221217.contigs.RAST.CDS.2349, ERR2221217.contigs.RAST.CDS.2336, ERR2221217.contigs.RAST.CDS.2337, ERR2221217.contigs.RAST.CDS.2348, ERR2221217.contigs.RAST.CDS.2346, ERR2221217.contigs.RAST.CDS.2350, ERR2221217.contigs.RAST.CDS.2347, ERR2221217.contigs.RAST.CDS.2342, ERR2221217.contigs.RAST.CDS.2344, ERR2221217.contigs.RAST.CDS.2343, ERR2221217.contigs.RAST.CDS.2345